RNA processing > RNA surveillance > mRNA deadenylation-dependent decay > mRNA decapping complex
Lotus japonicus, MapMan bin assignment (PLAZA 5.0)

Identifier: 16.4.2.2
Parent bin: RNA processing > RNA surveillance > mRNA deadenylation-dependent decay
Child terms with annotated genes: RNA processing > RNA surveillance > mRNA deadenylation-dependent decay > mRNA decapping complex > regulatory component DCP1 (2); RNA processing > RNA surveillance > mRNA deadenylation-dependent decay > mRNA decapping complex > hydrolase component DCP2 (1); RNA processing > RNA surveillance > mRNA deadenylation-dependent decay > mRNA decapping complex > regulatory component DCP5 (1); RNA processing > RNA surveillance > mRNA deadenylation-dependent decay > mRNA decapping complex > scaffold component VCS (2)

RNA processing > RNA surveillance > mRNA deadenylation-dependent decay > mRNA decapping complex > regulatory component DCP1 (2):
Lj1g0004636 Lj3g0016489

RNA processing > RNA surveillance > mRNA deadenylation-dependent decay > mRNA decapping complex > hydrolase component DCP2 (1):
- Lj2g0011631

RNA processing > RNA surveillance > mRNA deadenylation-dependent decay > mRNA decapping complex > regulatory component DCP5 (1):
Lj5g0000307

RNA processing > RNA surveillance > mRNA deadenylation-dependent decay > mRNA decapping complex > scaffold component VCS (2):
Lj6g0010416 Lj6g0025458
